Organism: Olea europaea
Source: MapMan bin assignment (PLAZA 5.0)

Genes assigned to this bin (1):
- Oeu061594.1

MapMan bin: Protein biosynthesis > translation initiation > Pre-Initiation Complex (PIC) module > eIF2 Met-tRNA binding factor activity > eIF2-alpha kinase (GCN2)
Identifier: 17.4.1.2.5
Parent bin: Protein biosynthesis > translation initiation > Pre-Initiation Complex (PIC) module > eIF2 Met-tRNA binding factor activity
